Reactions with no subsystem in Eubacterium oxidoreducens DSM 3217
Subsystem of AGORA2 Eubacterium oxidoreducens DSM 3217, a genome-scale metabolic model of Eubacterium oxidoreducens DSM 3217, version 2.01. It holds 6 reactions and 10 genes.

- ADP [cytosol] + 4 proton [extracellular space] + hydrogenphosphate [cytosol] => ATP [cytosol] + Water [cytosol] + 3 proton [cytosol]. ATP synthase (four protons for one ATP) (EC 3.6.3.14), encoded by unknown genes and BLS20_RS11990 and unknown gene and BLS20_RS11980 and BLS20_RS11995 and BLS20_RS11985.
- 2 proton [cytosol] + 0.5 O2 [cytosol] + Ubiquinol-8 [cytosol] => Water [cytosol] + 2 proton [extracellular space] + Ubiquinone-8 [cytosol]. cytochrome oxidase bd (ubiquinol-8: 2 protons) (EC 1.10.3.14), encoded by unknown gene and BLS20_RS01060 and unknown genes.
- 4.5 proton [cytosol] + Nicotinamide adenine dinucleotide - reduced [cytosol] + Ubiquinone-8 [cytosol] => 3.5 proton [extracellular space] + Nicotinamide adenine dinucleotide [cytosol] + Ubiquinol-8 [cytosol]. NADH dehydrogenase (ubiquinone-8 & 3.5 protons) (EC 1.6.5.3), encoded by unknown genes and (BLS20_RS08700 or BLS20_RS08710) and unknown gene and BLS20_RS12180 and unknown gene.
- proton [extracellular space] + Menaquinol 8 [cytosol] + Trimethylamine N-oxide [extracellular space] => Water [extracellular space] + Menaquinone 8 [cytosol] + trimethylamine [extracellular space]. Trimethylamine N-oxide reductase menaquinol 8 (extracellular) irreversible (EC 1.6.6.9), encoded by BLS20_RS09670 or BLS20_RS04830.
- 0.0079397 10-Formyltetrahydrofolate + 0.0079397 2-Demethylmenaquinone 8 + 0.0079397 5-Methyltetrahydrofolate + 0.0079397 acyl carrier protein + 0.0018061 Peptidoglycan polymer (n subunits) + 0.0079397 Adenosylcobalamin + 0.0018061 Anteisoheptadecanoyllipoteichoic acid (n=24), linked, unsubstituted + 0.0018061 Anteisoheptadecanoyllipoteichoic acid (n=24), linked, N-acetyl-D-glucosamine + 0.0018061 Anteisoheptadecanoyllipoteichoic acid (n=24), linked, D-alanine substituted + 0.0018061 Anteisoheptadecanoyllipoteichoic acid (n=24), linked, glucose substituted + 0.26756 L-alanine + 0.0079397 S-Adenosyl-L-methionine + 0.1934 L-arginine + 0.14833 L-asparagine + 0.14833 L-aspartate + 41.2914 ATP + 0.0079397 calcium(2+) + 0.0079397 Chloride + 0.0085871 cardiolipin (tetraoctadecanoyl, n-C18:0) + 0.0085871 cardiolipin (14-methyl-hexadecanoyl, anteiso-C17) + 0.0085871 cardiolipin (15-methyl-hexadecanoyl, iso-C17) + 0.0079397 Coenzyme A + 0.0079397 Co2+ + 0.026124 CTP + 0.0079397 Cu2+ + 0.056954 L-cysteine + 0.016153 dATP + 0.010724 dCTP + 0.010724 dGTP + DNA replication + 0.016153 dTTP + 0.0079397 Flavin adenine dinucleotide oxidized + 0.0079397 Fe2+ + 0.0079397 Fe3+ + 0.261 L-glutamine + 0.261 L-glutamate + 0.40933 Glycine + 0.0018061 glycerol teichoic acid (n=45), linked, unsubstituted + 0.0018061 glycerol teichoic acid (n=45), linked, D-ala substituted + 0.0018061 glycerol teichoic acid (n=45), linked, glucose substituted + 0.0079397 Reduced glutathione + 0.042403 GTP + 41.257 proton + 0.081948 L-histidine + 0.0018061 Isoheptadecanoyllipoteichoic acid (n=24), linked, unsubstituted + 0.0018061 Isoheptadecanoyllipoteichoic acid (n=24), linked, N-acetyl-D-glucosamine + 0.0018061 Isoheptadecanoyllipoteichoic acid (n=24), linked, D-alanine substituted + 0.0018061 Isoheptadecanoyllipoteichoic acid (n=24), linked, glucose substituted + 0.27043 L-isoleucine + 0.0079397 potassium + 0.34746 L-leucine + 0.3237 L-lysine + 0.1135 L-methionine + 0.0079397 magnesium + 0.0079397 Mn2+ + 0.0079397 Menaquinone 8 + 0.0079397 Nicotinamide adenine dinucleotide + 0.0079397 Nicotinamide adenine dinucleotide phosphate + 0.0085871 phosphatidylethanolamine (dioctadecanoyl, n-C18:0) + 0.0085871 Phosphatidylethanolamine (14-methyl-hexadecanoyl, anteiso-C17) + 0.0085871 Phosphatidylethanolamine (15-methyl-hexadecanoyl, iso-C17) + 0.0085871 Phosphatidylglycerol (dioctadecanoyl, n-C18:0) + 0.0085871 Phosphatidylglycerol (14-methyl-hexadecanoyl, anteiso-C17) + 0.0085871 Phosphatidylglycerol (15-methyl-hexadecanoyl, iso-C17) + 0.17619 L-phenylalanine + 0.0079397 Protoheme + 0.16103 L-proline + Protein biosynthesis + 0.0079397 Putrescine + 0.0079397 Pyridoxal 5-phosphate + 0.0079397 Ubiquinone-8 + 0.0079397 Riboflavin + RNA transcription + 0.21675 L-serine + 0.0079397 Siroheme + 0.0079397 sulfate + 0.0079397 Spermidine + 0.0018061 Stearoyllipoteichoic acid (n=24), linked, unsubstituted + 0.0018061 Stearoyllipoteichoic acid (n=24), linked, N-acetyl-D-glucosamine + 0.0018061 Stearoyllipoteichoic acid (n=24), linked, D-alanine substituted + 0.0018061 Stearoyllipoteichoic acid (n=24), linked, glucose substituted + 0.0018061 minor teichoic acid (acetylgalactosamine glucose phosphate, n=30) + 0.0079397 5,6,7,8-Tetrahydrofolate + 0.0079397 Thiamine diphosphate + 0.18684 L-threonine + 0.054496 L-tryptophan + 0.11104 L-tyrosine + 0.0018061 Undecaprenyl diphosphate + 0.028225 UTP + 0.30772 L-valine + 0.0079397 Zinc => 0.0072242 Peptidoglycan polymer (n-1 subunits) + 41.257 ADP + 0.0079397 apoprotein + Produced biomass + 0.0079397 Cobinamide + 0.0079397 5,6-Dimethylbenzimidazole + 45.354 Water + 41.2491 hydrogenphosphate + 0.1849 Diphosphate in the cytosol. bio1, no gene assigned.
- 2-Demethylmenaquinol 8 [cytosol] + proton [extracellular space] + Trimethylamine N-oxide [extracellular space] <=> 2-Demethylmenaquinone 8 [cytosol] + Water [extracellular space] + trimethylamine [extracellular space]. Trimethylamine N-oxide reductase demethylmenaquinol 8 (extracellular) (EC 1.6.6.9), encoded by BLS20_RS09670 or BLS20_RS04830.